# RNA processing > RNA modification > pseudouridylation

Organism: Cenchrus purpureus
Source: MapMan bin assignment (PLAZA 5.0)

RNA processing > RNA modification > pseudouridylation > tRNA pseudouridine synthase (TruA) (16):
GWHGAORA029198, GWHGAORA055880, GWHGAORA040294, GWHGAORA027448, GWHGAORA040011, GWHGAORA057268, GWHGAORA024761, GWHGAORA027720, GWHGAORA055902, GWHGAORA022120, GWHGAORA005164, GWHGAORA060168, GWHGAORA056157, GWHGAORA005178, GWHGAORA056154, GWHGAORA062418

RNA processing > RNA modification > pseudouridylation > tRNA pseudouridine synthase (TruB) (4):
- GWHGAORA039697
- GWHGAORA004691
- GWHGAORA004780
- GWHGAORA004693

RNA processing > RNA modification > pseudouridylation > tRNA pseudouridine synthase (TruD) (5):
- GWHGAORA038497
- GWHGAORA049670
- GWHGAORA006205
- GWHGAORA003517
- GWHGAORA003530

RNA processing > RNA modification > pseudouridylation > dual-specificity tRNA/rRNA pseudouridine synthase (RluA) (17):
GWHGAORA012015 GWHGAORA027185 GWHGAORA064286 GWHGAORA008697 GWHGAORA035072 GWHGAORA006622 GWHGAORA062513 GWHGAORA055606 GWHGAORA035147 GWHGAORA035146 GWHGAORA014113 GWHGAORA036965 GWHGAORA059231 GWHGAORA028817 GWHGAORA047576 GWHGAORA057736 GWHGAORA023800

RNA processing > RNA modification > pseudouridylation > tRNA pseudouridine synthase (Pus10) (2):
- GWHGAORA062637
- GWHGAORA021843

Identifier: 16.5.3
Parent bin: RNA processing > RNA modification
Child terms with annotated genes: RNA processing > RNA modification > pseudouridylation > tRNA pseudouridine synthase (TruA) (16); RNA processing > RNA modification > pseudouridylation > tRNA pseudouridine synthase (TruB) (4); RNA processing > RNA modification > pseudouridylation > tRNA pseudouridine synthase (TruD) (5); RNA processing > RNA modification > pseudouridylation > dual-specificity tRNA/rRNA pseudouridine synthase (RluA) (17); RNA processing > RNA modification > pseudouridylation > tRNA pseudouridine synthase (Pus10) (2)
